Organism: Panicum virgatum
Source: PlantRegMap
Method: promoter motif matches that lie in conserved elements or pass the FunTFBS conservation filter

Targets with a functional binding site (FunTFBS) (23):
Pavir.1KG032200, Pavir.1KG122500, Pavir.1KG356700, Pavir.1KG490200, Pavir.1NG324400, Pavir.2KG310500, Pavir.2NG362600, Pavir.3KG063500, Pavir.3NG171600, Pavir.4NG027300, Pavir.5KG279700, Pavir.6KG033500, Pavir.6KG062800, Pavir.6KG143100, Pavir.6KG240500, Pavir.7KG007300, Pavir.7NG300800, Pavir.8KG329600, Pavir.9KG488900, Pavir.9KG557300, Pavir.9KG569100, Pavir.9NG349100, Pavir.9NG689000

Targets with a motif in a conserved element (33):
Pavir.1KG499100, Pavir.1NG331600, Pavir.1NG407300, Pavir.2NG302000, Pavir.2NG574100, Pavir.2NG586500, Pavir.2NG647400, Pavir.3KG114700, Pavir.3KG338300, Pavir.3KG340200, Pavir.3KG362100, Pavir.3NG016400, Pavir.4KG297700, Pavir.4NG011100, Pavir.4NG331600, Pavir.5KG002200, Pavir.5KG002400, Pavir.5KG277100, Pavir.6KG115100, Pavir.6KG400500, Pavir.6NG055100, Pavir.6NG055500, Pavir.7KG276300, Pavir.7NG166600, Pavir.7NG209500,
Pavir.7NG236000, Pavir.7NG276400, Pavir.8KG071800, Pavir.9KG187200, Pavir.9NG352600, Pavir.9NG463000, Pavir.9NG641600, Pavir.J507400

Regulon: Pavir.6NG139500 targets
